UMP biosynthesis via de novo pathway in Gordonibacter massiliensis (ex Traore et al. 2017)

Class: Pyrimidine metabolism. Proteins placed by automatic annotation (unreviewed entries).

Sub-pathway: (S)-dihydroorotate from bicarbonate
Step 1 of 3: carbamoyl-phosphate synthase (glutamine-hydrolyzing) (EC 6.3.5.5); glutaminase (EC 3.5.1.2). Genes: carA (H7313_15325, A0A842JJP3)
  hydrogencarbonate + L-glutamine + 2 ATP + H2O = carbamoyl phosphate + L-glutamate + 2 ADP + phosphate + 2 H(+) [RHEA:18633]
  L-glutamine + H2O = L-glutamate + NH4(+) [RHEA:15889]
Step 1 of 3: carbamoyl-phosphate synthase (glutamine-hydrolyzing) (EC 6.3.5.5); carbamoyl-phosphate synthase (ammonia) (EC 6.3.4.16). Genes: carB (H7313_15320, A0A842JN66)
  hydrogencarbonate + L-glutamine + 2 ATP + H2O = carbamoyl phosphate + L-glutamate + 2 ADP + phosphate + 2 H(+) [RHEA:18633]
  hydrogencarbonate + NH4(+) + 2 ATP = carbamoyl phosphate + 2 ADP + phosphate + 2 H(+) [RHEA:18029]
Step 2 of 3: aspartate carbamoyltransferase (EC 2.1.3.2). Genes: pyrB (H7313_15025, A0A842JF52)
  carbamoyl phosphate + L-aspartate = N-carbamoyl-L-aspartate + phosphate + H(+) [RHEA:20013]
Step 3 of 3: dihydroorotase (EC 3.5.2.3). Genes: pyrC (H7313_15020, A0A842JEC2)
  (S)-dihydroorotate + H2O = N-carbamoyl-L-aspartate + H(+) [RHEA:24296]

Sub-pathway: UMP from orotate
Step 1 of 2: orotate phosphoribosyltransferase (EC 2.4.2.10). Genes: pyrE (H7313_08295, A0A842JHU1)
  orotidine 5'-phosphate + diphosphate = orotate + 5-phospho-alpha-D-ribose 1-diphosphate [RHEA:10380]
Step 2 of 2: orotidine-5'-phosphate decarboxylase (EC 4.1.1.23). Genes: pyrF (H7313_14480, A0A842JN41)
  orotidine 5'-phosphate + H(+) = UMP + CO2 [RHEA:11596]

Not placed at a step:
Member. Genes: pyrD (H7313_14485, A0A842JMT1)
  (S)-dihydroorotate + A = orotate + AH2 [RHEA:18073]
